Riboflavin biosynthesis in Aliivibrio salmonicida LFI1238

Class: Cofactor biosynthesis. Proteins placed by automatic annotation (unreviewed entries).

Sub-pathway: 2-hydroxy-3-oxobutyl phosphate from D-ribulose 5-phosphate
Step 1 of 1: 3,4-dihydroxy-2-butanone-4-phosphate synthase (EC 4.1.99.12). Genes: ribBA (VSAL_I0924, B6EI98)
  D-ribulose 5-phosphate = (2S)-2-hydroxy-3-oxobutyl phosphate + formate + H(+) [RHEA:18457]

Sub-pathway: 5-amino-6-(D-ribitylamino)uracil from GTP
Step 2 of 4: diaminohydroxyphosphoribosylaminopyrimidine deaminase (EC 3.5.4.26); 5-amino-6-(5-phosphoribosylamino)uracil reductase (EC 1.1.1.193). Genes: ribD (VSAL_I0922, B6EI96)
  2,5-diamino-6-hydroxy-4-(5-phosphoribosylamino)-pyrimidine + H2O + H(+) = 5-amino-6-(5-phospho-D-ribosylamino)uracil + NH4(+) [RHEA:21868]
  5-amino-6-(5-phospho-D-ribitylamino)uracil + NADP(+) = 5-amino-6-(5-phospho-D-ribosylamino)uracil + NADPH + H(+) [RHEA:17845]
